Organism: Utricularia gibba
Source: MapMan bin assignment (PLAZA 5.0)

Genes assigned to this bin (2):
- unitig_899.g14763
- unitig_699.g19655

MapMan bin: Protein homeostasis > ubiquitin-proteasome system > 26S proteasome > 19S regulatory particle > ATPase components > regulatory component RPT1
Identifier: 19.2.5.2.1.1
Parent bin: Protein homeostasis > ubiquitin-proteasome system > 26S proteasome > 19S regulatory particle > ATPase components
